Organism: Dioscorea dumetorum
Source: MapMan bin assignment (PLAZA 5.0)

Passenger complex (2):
DDU469G0292 DDU775G0297

Factor (2):
DDU170G0019, DDU430G0039

Histone H3 variant (1):
DDU788G0026

MapMan bin: Cell cycle organisation > mitosis and meiosis > chromosome segregation > centromere assembly and maintenance
Identifier: 13.3.2.2
Parent bin: Cell cycle organisation > mitosis and meiosis > chromosome segregation
Child terms with annotated genes: Cell cycle organisation > mitosis and meiosis > chromosome segregation > centromere assembly and maintenance > chromosome passenger complex (CPC) (2); Cell cycle organisation > mitosis and meiosis > chromosome segregation > centromere assembly and maintenance > centromere maintenance factor (GIP) (2); Cell cycle organisation > mitosis and meiosis > chromosome segregation > centromere assembly and maintenance > histone H3 variant (CENH3) (1)
